Cytoskeleton organisation > microtubular network > microtubule Tubulin heterodimer formation > Augmin gamma-Tubulin Ring Complex recruiting complex > component AUG3
Punica granatum, MapMan bin assignment (PLAZA 5.0)

Identifier: 20.1.2.2.3
Parent bin: Cytoskeleton organisation > microtubular network > microtubule Tubulin heterodimer formation > Augmin gamma-Tubulin Ring Complex recruiting complex

Genes assigned to this bin (1):
- PGR044G2625
